Malonyl-CoA biosynthesis in Lachnoanaerobaculum gingivalis

Class: Lipid metabolism. Proteins placed by automatic annotation (unreviewed entries).

Sub-pathway: malonyl-CoA from acetyl-CoA
Step 1 of 1: biotin carboxylase (EC 6.3.4.14). Genes: EHV10_03795 (A0A3P3R0Y2)
  N(6)-biotinyl-L-lysyl-[protein] + hydrogencarbonate + ATP = N(6)-carboxybiotinyl-L-lysyl-[protein] + ADP + phosphate + H(+) [RHEA:13501]
Step 1 of 1: acetyl-CoA carboxytransferase (EC 2.1.3.15). Genes: accA (EHV10_03790, A0A3P3R0Y5)
  N(6)-carboxybiotinyl-L-lysyl-[protein] + acetyl-CoA = N(6)-biotinyl-L-lysyl-[protein] + malonyl-CoA [RHEA:54728]
